Protein translocation > mitochondrion > inner mitochondrion membrane TIM translocation system > component B14-7
Cenchrus purpureus, MapMan bin assignment (PLAZA 5.0)

Identifier: 23.2.3.8
Parent bin: Protein translocation > mitochondrion > inner mitochondrion membrane TIM translocation system

Genes assigned to this bin (4):
- GWHGAORA008622
- GWHGAORA025029
- GWHGAORA025056
- GWHGAORA060484
